A KEGG organism pathway
Organism: Rhodobacterales bacterium HKCCA1288 (Prokaryotes > Bacteria > Alphaproteobacteria > unclassified Rhodobacterales)
The steps and any description are KEGG's general ones. This genome's genes are matched to them by orthology.

## Reactions
4-Methylcatechol => 2-Hydroxy-5-methyl-cis,cis-muconic semialdehyde. 4-Methylcatechol + Oxygen <=> 2-Hydroxy-5-methyl-cis,cis-muconic semialdehyde (R05295, EC 1.13.11.2). Catalysed by catechol 2,3-dioxygenase: I3V23_11285.
2,3-Dihydroxytoluene => 2-Hydroxy-6-keto-2,4-heptadienoate. 2,3-Dihydroxytoluene + Oxygen <=> 2-Hydroxy-6-keto-2,4-heptadienoate (R04089, EC 1.13.11.2). Catalysed by catechol 2,3-dioxygenase: I3V23_11285.

This pathway is Xylene degradation - Rhodobacterales bacterium HKCCA1288.
KEGG pathway rbx00622
Class: Metabolism > Xenobiotics biodegradation and metabolism
